N-acetylmuramate degradation in Christiangramia gaetbulicola

Class: Amino-sugar metabolism. Proteins placed by automatic annotation (unreviewed entries).

Member: N-acetylmuramic acid 6-phosphate etherase (EC 4.2.1.126). Genes: murQ (C8P64_0999, A0A2T6AMH8)
  N-acetyl-D-muramate 6-phosphate + H2O = N-acetyl-D-glucosamine 6-phosphate + (R)-lactate [RHEA:26410]
